Protein homeostasis > autophagy > phagophore expansion > ATG12-ATG5-ATG16 conjugation system
Cardamine hirsuta, MapMan bin assignment (PLAZA 5.0)

Identifier: 19.3.3.3
Parent bin: Protein homeostasis > autophagy > phagophore expansion
Child terms with annotated genes: Protein homeostasis > autophagy > phagophore expansion > ATG12-ATG5-ATG16 conjugation system > ubiquitin-fold protein (ATG12) (2); Protein homeostasis > autophagy > phagophore expansion > ATG12-ATG5-ATG16 conjugation system > regulatory factor (ATG5) (1); Protein homeostasis > autophagy > phagophore expansion > ATG12-ATG5-ATG16 conjugation system > regulatory factor (ATG16) (1); Protein homeostasis > autophagy > phagophore expansion > ATG12-ATG5-ATG16 conjugation system > ATG12-conjugation E2 protein (ATG10) (1)

Protein homeostasis > autophagy > phagophore expansion > ATG12-ATG5-ATG16 conjugation system > ubiquitin-fold protein (ATG12) (2):
CARHR044580, CARHR088790

Protein homeostasis > autophagy > phagophore expansion > ATG12-ATG5-ATG16 conjugation system > regulatory factor (ATG5) (1):
CARHR195920

Protein homeostasis > autophagy > phagophore expansion > ATG12-ATG5-ATG16 conjugation system > regulatory factor (ATG16) (1):
CARHR258380

Protein homeostasis > autophagy > phagophore expansion > ATG12-ATG5-ATG16 conjugation system > ATG12-conjugation E2 protein (ATG10) (1):
- CARHR082180
